Serotonin biosynthesis in Danio rerio

Class: Aromatic compound metabolism. Proteins placed by automatic annotation (unreviewed entries).

Sub-pathway: serotonin from L-tryptophan
Step 1 of 2: tryptophan 5-monooxygenase (EC 1.14.16.4). Genes: tph1b (A2VCX5), tph2 (Q1LUE3), tph1a (Q6PBX4)
  (6R)-L-erythro-5,6,7,8-tetrahydrobiopterin + L-tryptophan + O2 = 5-hydroxy-L-tryptophan + (4aS,6R)-4a-hydroxy-L-erythro-5,6,7,8-tetrahydrobiopterin [RHEA:16709]

Not placed at a step:
Other members. Genes: tph1b (A0A8M1MZP5), tph1a (A0ACM8Q374)
